Path2Models BMID000000142080: Selenocompound metabolism
Organism: Borrelia crocidurae (strain Achema)
5 reactions and 3 genes.
The model assigns no subsystems; reactions are grouped by the KEGG pathway of their KEGG reaction, so a group may be only a fragment of its pathway. Arrows are two-way because the pipeline did not curate directions.

- 2 H(+) + 3 H2O + 3 NADP(+) + hydrogen selenide <-> 5 H(+) + selenous acid + 3 NADPH in the intracellular. Hydrogen selenide:NADP+ oxidoreductase (EC 1.8.1.2, 1.8.1.9), encoded by Q7M_522.
- diphosphate(3-) + AMP + Sem-tRNA(Met) <-> L-selenomethionine + ATP + tRNA(Met) in the intracellular. Selenomethionine:tRNAMet ligase (AMP-forming) (EC 6.1.1.10), encoded by Q7M_595.
- H(+) + L-alanine zwitterion + an oxidized electron acceptor + hydrogen selenide <-> AH2 + L-selenocysteine zwitterion in the intracellular. L-selenocysteine selenide-lyase (L-alanine-forming) (EC 4.4.1.16), encoded by Q7M_89.
- H2O + Se-methyl-L-selenocysteine zwitterion <-> NH4(+) + pyruvate + methylselenol in the intracellular. Se-methyl-L-selenocysteine methaneselenol-lyase (deaminating; pyruvate-forming) (EC 4.4.1.16), encoded by Q7M_89.
- 2 H2O + 2 NADP(+) + methylselenol <-> 2 H(+) + Methylselenic acid + 2 NADPH in the intracellular. methaneselenol:NADP+ oxidoreductase (EC 1.8.1.9), encoded by Q7M_522.

Genes: Q7M_522, Q7M_595, Q7M_89